Organism: Chenggangzhangella methanolivorans CHL1, genome GCF_019797865.1 (Alphaproteobacteria); 14 of 15 orthologous groups of one pathway present.

- NuoB, NADH:ubiquinone oxidoreductase 20 kD subunit (chain B) or related Fe-S oxidoreductase (COG0377; EC 7.1.1.2): K6K41_RS26010 (WP_261402936.1, 192 aa)
  a ubiquinone + NADH + 5 H(+)(in) = a ubiquinol + NAD(+) + 4 H(+)(out)
- NuoD, NADH:ubiquinone oxidoreductase 49 kD subunit (chain D) (COG0649; EC 7.1.1.2): K6K41_RS26030 (WP_261402940.1, 394 aa)
  a ubiquinone + NADH + 5 H(+)(in) = a ubiquinol + NAD(+) + 4 H(+)(out)
- NuoK, NADH:ubiquinone oxidoreductase subunit 11 or 4L (chain K) (COG0713; EC 7.1.1.2): K6K41_RS26080 (WP_261402950.1, 102 aa)
  a ubiquinone + NADH + 5 H(+)(in) = a ubiquinol + NAD(+) + 4 H(+)(out)
- NuoA, NADH:ubiquinone oxidoreductase subunit 3 (chain A) (COG0838; EC 7.1.1.2): K6K41_RS26005 (WP_261402935.1, 121 aa)
  a ubiquinone + NADH + 5 H(+)(in) = a ubiquinol + NAD(+) + 4 H(+)(out)
- NuoJ, NADH:ubiquinone oxidoreductase subunit 6 (chain J) (COG0839; EC 7.1.1.2): K6K41_RS26075 (WP_261402949.1, 210 aa)
  a ubiquinone + NADH + 5 H(+)(in) = a ubiquinol + NAD(+) + 4 H(+)(out)
- NuoC, NADH:ubiquinone oxidoreductase 27 kD subunit (chain C) (COG0852; EC 7.1.1.2): K6K41_RS26015 (WP_261402937.1, 206 aa)
  a ubiquinone + NADH + 5 H(+)(in) = a ubiquinol + NAD(+) + 4 H(+)(out)
- NuoH, NADH:ubiquinone oxidoreductase subunit 1 (chain H) (COG1005; EC 7.1.1.2): K6K41_RS26060 (WP_261402946.1, 339 aa)
  a ubiquinone + NADH + 5 H(+)(in) = a ubiquinol + NAD(+) + 4 H(+)(out)
- NuoN, NADH:ubiquinone oxidoreductase subunit 2 (chain N) (COG1007; EC 7.1.1.2): K6K41_RS26095 (WP_261402952.1, 478 aa)
  a ubiquinone + NADH + 5 H(+)(in) = a ubiquinol + NAD(+) + 4 H(+)(out)
- NuoL, Membrane H+-translocase/NADH:ubiquinone oxidoreductase subunit 5 (chain L)/Multisubunit Na+/H+ antiporter, MnhA subunit (COG1009; EC 7.1.1.2): K6K41_RS26085 (WP_261402951.1, 703 aa)
  a ubiquinone + NADH + 5 H(+)(in) = a ubiquinol + NAD(+) + 4 H(+)(out)
- NuoG, NADH dehydrogenase/NADH:ubiquinone oxidoreductase 75 kD subunit (chain G) (COG1034; EC 7.1.1.2): K6K41_RS26055 (WP_261402945.1, 693 aa)
  a ubiquinone + NADH + 5 H(+)(in) = a ubiquinol + NAD(+) + 4 H(+)(out)
- NuoI, Formate hydrogenlyase subunit 6/NADH:ubiquinone oxidoreductase 23 kD subunit (chain I) (COG1143; EC 7.1.1.2): K6K41_RS26070 (WP_261402948.1, 162 aa)
  a ubiquinone + NADH + 5 H(+)(in) = a ubiquinol + NAD(+) + 4 H(+)(out)
- NuoF, NADH:ubiquinone oxidoreductase, NADH-binding 51 kD subunit (chain F) (COG1894; EC 7.1.1.2): K6K41_RS26045 (WP_261402943.1, 433 aa)
  a ubiquinone + NADH + 5 H(+)(in) = a ubiquinol + NAD(+) + 4 H(+)(out)
- NuoE, NADH:ubiquinone oxidoreductase 24 kD subunit (chain E) (COG1905; EC 7.1.1.2): K6K41_RS26040 (WP_261402942.1, 403 aa), K6K41_RS28875 (WP_261403374.1, 168 aa)
  a ubiquinone + NADH + 5 H(+)(in) = a ubiquinol + NAD(+) + 4 H(+)(out)
- NDUFA12, NADH:ubiquinone oxidoreductase NDUFA12 subunit (Leigh syndrome) (COG3761): K6K41_RS27545 (WP_261405846.1, 138 aa)
Not found in this genome: NuoM (COG1008)

Pathway or system: NADH dehydrogenase.
